RNA biosynthesis > DNA-dependent RNA polymerase (Pol) complexes > Pol II catalytic components > subunit 1
Carica papaya, MapMan bin assignment (PLAZA 5.0)

Identifier: 15.1.2.1
Parent bin: RNA biosynthesis > DNA-dependent RNA polymerase (Pol) complexes > Pol II catalytic components

Genes assigned to this bin (1):
- Cpa.g.sc6.315
